Pathway: Glutathione metabolism - Metapseudomonas otitidis
KEGG pathway poj00480
Organism: Metapseudomonas otitidis (Prokaryotes > Bacteria > other Gammaproteobacteria > Metapseudomonas)
Derived from the reference map by orthology, which does not show that the pathway is active here.
Class: Metabolism > Metabolism of other amino acids

Glutathione biosynthesis, glutamate => glutathione (module M00118, complete in this genome)
(1) L-Glutamate => gamma-L-Glutamyl-L-cysteine. ATP + L-Glutamate + L-Cysteine <=> ADP + Orthophosphate + gamma-L-Glutamyl-L-cysteine (R00894, EC 6.3.2.2). Catalysed by glutamate---cysteine ligase: gshA (PtoMrB4_53500).
(2) gamma-L-Glutamyl-L-cysteine => Glutathione. ATP + gamma-L-Glutamyl-L-cysteine + Glycine <=> ADP + Orthophosphate + Glutathione (R00497, EC 6.3.2.3). Catalysed by glutathione synthase: gshB (PtoMrB4_03920).

Further reactions
  5-Oxoproline => L-Glutamate. ATP + 5-Oxoproline + 2 H2O <=> ADP + Orthophosphate + L-Glutamate (R00251, EC 3.5.2.9). Catalysed by 5-oxoprolinase (ATP-hydrolysing) subunit A: PtoMrB4_05210, PtoMrB4_11470; 5-oxoprolinase (ATP-hydrolysing) subunit B: PtoMrB4_11480; 5-oxoprolinase (ATP-hydrolysing) subunit C: PtoMrB4_11490.
  NADPH + Glutathione disulfide => NADP+ + Glutathione. 2 Glutathione + NADP+ <=> Glutathione disulfide + NADPH + H+ (R00115, EC 1.8.1.7). Catalysed by glutathione reductase (NADPH): gor (PtoMrB4_23860).
  Glutathione => Glutathione disulfide. Hydrogen peroxide + 2 Glutathione <=> Glutathione disulfide + 2 H2O (R00274, EC 1.11.1.9). Catalysed by glutathione peroxidase: PtoMrB4_32240, PtoMrB4_40620, PtoMrB4_46940.
  Glutathione => Cys-Gly + L-Glutamate. Glutathione + H2O <=> Cys-Gly + L-Glutamate (R00494, EC 3.4.19.13). Catalysed by gamma-glutamyltranspeptidase / glutathione hydrolase: PtoMrB4_03460, ggt (PtoMrB4_20430), PtoMrB4_28630.
  Cys-Gly => Glycine + L-Cysteine. Cys-Gly + H2O <=> L-Cysteine + Glycine (R00899, EC 3.4.11.1, 3.4.11.2). Catalysed by leucyl aminopeptidase: pepA (PtoMrB4_45700); aminopeptidase N: pepN (PtoMrB4_37860).
  Glutathione + L-Amino acid => (5-L-Glutamyl)-L-amino acid + Cys-Gly. Glutathione + L-Amino acid <=> Cys-Gly + (5-L-Glutamyl)-L-amino acid (R01262, EC 2.3.2.2). Catalysed by gamma-glutamyltranspeptidase / glutathione hydrolase: PtoMrB4_03460, ggt, PtoMrB4_28630.
  RX + Glutathione => R-S-Glutathione. RX + Glutathione <=> Halide + R-S-Glutathione (R03522, EC 2.5.1.18). Catalysed by glutathione S-transferase: PtoMrB4_02060, PtoMrB4_12570, PtoMrB4_32140, PtoMrB4_32190, PtoMrB4_32530, gst15 (PtoMrB4_33990), PtoMrB4_39370.
  R-S-Glutathione => R-S-Cysteinylglycine + L-Glutamate. R-S-Glutathione + H2O <=> R-S-Cysteinylglycine + L-Glutamate (R03916, EC 2.3.2.2). Catalysed by gamma-glutamyltranspeptidase / glutathione hydrolase: PtoMrB4_03460, ggt, PtoMrB4_28630.
  R-S-Cysteinylglycine => S-Substituted L-cysteine + Glycine. R-S-Cysteinylglycine + H2O <=> S-Substituted L-cysteine + Glycine (R04951, EC 3.4.11.1, 3.4.11.2). Catalysed by leucyl aminopeptidase: pepA; aminopeptidase N: pepN.
  Glutathione <=> Cys-Gly + 5-Oxoproline (R11861, EC 4.3.2.7). Catalysed by glutathione-specific gamma-glutamylcyclotransferase: PtoMrB4_37110.
  NADP+ => NADPH. Isocitrate + NADP+ <=> 2-Oxoglutarate + CO2 + NADPH + H+ (R00267, EC 1.1.1.42). Catalysed by isocitrate dehydrogenase: idh (PtoMrB4_22810), icd (PtoMrB4_22820).
  NADP+ => NADPH. beta-D-Glucose 6-phosphate + NADP+ <=> D-Glucono-1,5-lactone 6-phosphate + NADPH + H+ (R02736, EC 1.1.1.363, 1.1.1.49). Catalysed by glucose-6-phosphate 1-dehydrogenase: zwf_1 (PtoMrB4_24240), zwf_2 (PtoMrB4_54840).
  L-Ornithine => Putrescine. L-Ornithine <=> Putrescine + CO2 (R00670, EC 4.1.1.17). Catalysed by ornithine decarboxylase: speC (PtoMrB4_11410).
  Putrescine => Spermidine. S-Adenosylmethioninamine + Putrescine <=> 5'-Methylthioadenosine + Spermidine (R01920, EC 2.5.1.16). Catalysed by spermidine synthase: speE (PtoMrB4_32320).
  Cadaverine => Aminopropylcadaverine. S-Adenosylmethioninamine + Cadaverine <=> 5'-Methylthioadenosine + Aminopropylcadaverine (R08359, EC 2.5.1.16). Catalysed by spermidine synthase: speE.

Modules complete in this genome
  Glutathione biosynthesis, glutamate => glutathione (M00118)
